AMP biosynthesis via salvage pathway in Gallaecimonas pentaromativorans

Class: Purine metabolism. Proteins placed by automatic annotation (unreviewed entries).

Sub-pathway: AMP from ADP
Step 1 of 1: adenylate kinase (EC 2.7.4.3). Genes: adk (EDC28_102530, A0A3N1PTM6)
  AMP + ATP = 2 ADP [RHEA:12973]

Sub-pathway: AMP from adenine
Step 1 of 1: adenine phosphoribosyltransferase (EC 2.4.2.7). Genes: apt (EDC28_102535, A0A3N1PFB1)
  AMP + diphosphate = 5-phospho-alpha-D-ribose 1-diphosphate + adenine [RHEA:16609]
